Cpsf4
Organism: Mus musculus (translated from human by orthology)
Evidence: text mining, prediction, high-throughput screens or automatic expansion of pathway diagrams; not curated as such by hand
Identifier: B2LVG6

Text-mined or predicted regulation:
1. Transcription factors without a cited paper, each regulates transcription of Cpsf4: Cebpa, Ctcf, Egr1, Ets1, Znf263 [PAZAR, DoRothEA confidence D]; Sp4 [ReMap, DoRothEA confidence D]; Srf [ENCODE-proximal]